A KEGG organism pathway
Organism: Fulvivirga ligni (Prokaryotes > Bacteria > Bacteroidota > Fulvivirga)
Projected from a reference pathway through KEGG orthologs, so not all of it need apply to this organism.

Genes:
* LVD16_07990: hypothetical protein [K01201; EC 3.2.1.45]
* LVD16_22670: glucosylceramidase [K01201; EC 3.2.1.45]
* LVD16_22905: glucosylceramidase [K01201; EC 3.2.1.45]
* LVD16_06880: aromatic amino acid ammonia-lyase [K01745; EC 4.3.1.3]
* hutH (LVD16_11405): histidine ammonia-lyase [K01745; EC 4.3.1.3]

This pathway is Cornified envelope formation - Fulvivirga ligni.
KEGG pathway flw04382
Class: Organismal Systems > Development and regeneration
